Selenocysteinyl-tRNA(Sec) biosynthesis in Streptomyces diastatochromogenes

Class: Aminoacyl-tRNA biosynthesis. Proteins placed by automatic annotation (unreviewed entries).

Sub-pathway: L-seryl-tRNA(Sec) from L-serine and tRNA(Sec)
Step 1 of 1: serine--tRNA ligase (EC 6.1.1.11). Genes: serS (BEK98_23470, A0A233SBZ2)
  tRNA(Sec) + L-serine + ATP = L-seryl-tRNA(Sec) + AMP + diphosphate + H(+) [RHEA:42580]
  tRNA(Ser) + L-serine + ATP = L-seryl-tRNA(Ser) + AMP + diphosphate + H(+) [RHEA:12292]

Sub-pathway: selenocysteinyl-tRNA(Sec) from L-seryl-tRNA(Sec) (bacterial route)
Step 1 of 1: L-seryl-tRNA(Sec) selenium transferase (EC 2.9.1.1). Genes: selA (BEK98_36805, A0A233S1W7)
  L-seryl-tRNA(Sec) + selenophosphate + H(+) = L-selenocysteinyl-tRNA(Sec) + phosphate [RHEA:22728]
